A KEGG organism pathway
Organism: Falsihalocynthiibacter arcticus (Prokaryotes > Bacteria > Alphaproteobacteria > Falsihalocynthiibacter)
Genes are placed on KEGG's reference pathway by orthology. The organism may not use every step.

[Reaction sequence 1 (genes listed for only part of it)]
1) D-Glyceraldehyde 3-phosphate + Pyruvate <=> 1-Deoxy-D-xylulose 5-phosphate. Reaction R05636. No gene is listed for this step.
2) 1-Deoxy-D-xylulose 5-phosphate => 2-C-Methyl-D-erythritol 4-phosphate. 2-C-Methyl-D-erythritol 4-phosphate + NADP+ <=> 1-Deoxy-D-xylulose 5-phosphate + NADPH + H+ (R05688, EC 1.1.1.267). Catalysed by 1-deoxy-D-xylulose-5-phosphate reductoisomerase: RC74_17265.
3) 2-C-Methyl-D-erythritol 4-phosphate => 4-(Cytidine 5'-diphospho)-2-C-methyl-D-erythritol. Reaction R05633. No gene is listed for this step.
4) 4-(Cytidine 5'-diphospho)-2-C-methyl-D-erythritol => 2-Phospho-4-(cytidine 5'-diphospho)-2-C-methyl-D-erythritol. 4-(Cytidine 5'-diphospho)-2-C-methyl-D-erythritol + ATP <=> 2-Phospho-4-(cytidine 5'-diphospho)-2-C-methyl-D-erythritol + ADP (R05634, EC 2.7.1.148). Catalysed by 4-diphosphocytidyl-2-C-methyl-D-erythritol kinase: RC74_08125.
5) 2-Phospho-4-(cytidine 5'-diphospho)-2-C-methyl-D-erythritol => 2-C-Methyl-D-erythritol 2,4-cyclodiphosphate. Reaction R05637. No gene is listed for this step.
6) 2-C-Methyl-D-erythritol 2,4-cyclodiphosphate => 1-Hydroxy-2-methyl-2-butenyl 4-diphosphate. 2-C-Methyl-D-erythritol 2,4-cyclodiphosphate + 2 Reduced ferredoxin <=> 1-Hydroxy-2-methyl-2-butenyl 4-diphosphate + H2O + 2 Oxidized ferredoxin (R08689, EC 1.17.7.1). Catalysed by (E)-4-hydroxy-3-methylbut-2-enyl-diphosphate synthase: RC74_15105. Alternatively: 1-Hydroxy-2-methyl-2-butenyl 4-diphosphate + H2O + Oxidized flavodoxin <=> 2-C-Methyl-D-erythritol 2,4-cyclodiphosphate + Reduced flavodoxin (R10859, EC 1.17.7.3). Catalysed by (E)-4-hydroxy-3-methylbut-2-enyl-diphosphate synthase: RC74_15105.
7) 1-Hydroxy-2-methyl-2-butenyl 4-diphosphate => Isopentenyl diphosphate. 1-Hydroxy-2-methyl-2-butenyl 4-diphosphate + 2 Reduced ferredoxin + 2 H+ <=> Isopentenyl diphosphate + 2 Oxidized ferredoxin + H2O (R05884, EC 1.17.7.4). Catalysed by 4-hydroxy-3-methylbut-2-en-1-yl diphosphate reductase: ispH (RC74_08270).
8) Isopentenyl diphosphate <=> Dimethylallyl diphosphate. Reaction R01123. No gene is listed for this step.

[Reaction sequence 2 (genes listed for only part of it)]
1) Dimethylallyl diphosphate + Isopentenyl diphosphate => Geranyl diphosphate. Dimethylallyl diphosphate + Isopentenyl diphosphate <=> Diphosphate + Geranyl diphosphate (R01658, EC 2.5.1.1). Catalysed by farnesyl diphosphate synthase: RC74_07220.
2) Geranyl diphosphate + Isopentenyl diphosphate => trans,trans-Farnesyl diphosphate. Geranyl diphosphate + Isopentenyl diphosphate <=> Diphosphate + trans,trans-Farnesyl diphosphate (R02003, EC 2.5.1.10). Catalysed by farnesyl diphosphate synthase: RC74_07220.
3) trans,trans-Farnesyl diphosphate + Isopentenyl diphosphate => Geranylgeranyl diphosphate. Reaction R02061. No gene is listed for this step.

[Further reactions]
Acetyl-CoA <=> Acetoacetyl-CoA. 2 Acetyl-CoA <=> CoA + Acetoacetyl-CoA (R00238, EC 2.3.1.9). Catalysed by acetyl-CoA C-acetyltransferase: RC74_20720, RC74_08420, RC74_06590, RC74_02115, RC74_05345.
trans-Anhydromevalonate 5-phosphate => Isopentenyl phosphate. trans-Anhydromevalonate 5-phosphate <=> Isopentenyl phosphate + CO2 (R12895, EC 4.1.1.126). Catalysed by flavin prenyltransferase: RC74_07835.
1-Hydroxy-2-methyl-2-butenyl 4-diphosphate => Dimethylallyl diphosphate. Dimethylallyl diphosphate + 2 Oxidized ferredoxin + H2O <=> 1-Hydroxy-2-methyl-2-butenyl 4-diphosphate + 2 Reduced ferredoxin + 2 H+ (R08210, EC 1.17.7.4). Catalysed by 4-hydroxy-3-methylbut-2-en-1-yl diphosphate reductase: ispH.
trans,trans-Farnesyl diphosphate => di-trans,poly-cis-Undecaprenyl diphosphate. trans,trans-Farnesyl diphosphate + 8 Isopentenyl diphosphate <=> di-trans,poly-cis-Undecaprenyl diphosphate + 8 Diphosphate (R06447, EC 2.5.1.31). Catalysed by undecaprenyl diphosphate synthase: RC74_17275.

[Compounds on the reference map, across all species]
Pyruvate; Acetyl-CoA; D-Glyceraldehyde 3-phosphate; Isopentenyl diphosphate; Dimethylallyl diphosphate; Acetoacetyl-CoA; Geranyl diphosphate; Geranylgeranyl diphosphate; (S)-3-Hydroxy-3-methylglutaryl-CoA; (R)-Mevalonate; trans,trans-Farnesyl diphosphate; (R)-5-Phosphomevalonate; (2E,6E)-Farnesol; (R)-5-Diphosphomevalonate; all-trans-Hexaprenyl diphosphate; cis-1,4-Polyisoprene; 2-trans,6-trans-Farnesal; all-trans-Nonaprenyl diphosphate; all-trans-Octaprenyl diphosphate; all-trans-Heptaprenyl diphosphate; Protein C-terminal S-farnesyl-L-cysteine; di-trans,poly-cis-Undecaprenyl diphosphate; Protein C-terminal S-farnesyl-L-cysteine methyl ester; Phytyl diphosphate; ditrans,polycis-Polyprenyl diphosphate; Polyprenol; 2-C-Methyl-D-erythritol 4-phosphate; 4-(Cytidine 5'-diphospho)-2-C-methyl-D-erythritol; 2-Phospho-4-(cytidine 5'-diphospho)-2-C-methyl-D-erythritol; 1-Deoxy-D-xylulose 5-phosphate; 2-C-Methyl-D-erythritol 2,4-cyclodiphosphate; 1-Hydroxy-2-methyl-2-butenyl 4-diphosphate; Isoprene; 2-cis,6-trans-Farnesyl diphosphate; all-trans-Decaprenyl diphosphate; trans,octacis-Decaprenyl diphosphate; Farnesylcysteine; 2-cis,6-cis-Farnesyl diphosphate; tritrans,heptacis-Undecaprenyl diphosphate; trans,polycis-Polyprenyl diphosphate; S-Farnesyl protein; trans,trans-Farnesyl phosphate; Isopentenyl phosphate; (R)-Mevalonate 3-phosphate; (R)-Mevalonate 3,5-bisphosphate; trans-Anhydromevalonate 5-phosphate

This pathway is Terpenoid backbone biosynthesis - Falsihalocynthiibacter arcticus.
KEGG pathway hat00900
Class: Metabolism > Metabolism of terpenoids and polyketides

Terpenoids, also known as isoprenoids, are a large class of natural products consisting of isoprene (C5) units. There are two biosynthetic pathways, the mevalonate pathway and the non-mevalonate pathway or the MEP/DOXP pathway, for the terpenoid building blocks: isopentenyl diphosphate (IPP) and dimethylallyl diphosphate (DMAPP). The action of prenyltransferases then generates higher-order building blocks: geranyl diphosphate (GPP), farsenyl diphosphate (FPP), and geranylgeranyl diphosphate (GGPP), which are the precursors of monoterpenoids (C10), sesquiterpenoids (C15), and diterpenoids (C20), respectively. Condensation of these building blocks gives rise to the precursors of sterols (C30) and carotenoids (C40). The MEP/DOXP pathway is absent in higher animals and fungi, but in green plants the MEP/DOXP and mevalonate pathways co-exist in separate cellular compartments. The MEP/DOXP pathway, operating in the plastids, is responsible for the formation of essential oil monoterpenes and linalyl acetate, some sesquiterpenes, diterpenes, and carotenoids and phytol. The mevalonate pathway, operating in the cytosol, gives rise to triterpenes, sterols, and most sesquiterpenes.

[Related pathways]
Glycolysis / Gluconeogenesis; Ubiquinone and other terpenoid-quinone biosynthesis; Cysteine and methionine metabolism; Carotenoid biosynthesis
